Galactose metabolism - Acinetobacter ursingii
KEGG pathway aug00052
Organism: Acinetobacter ursingii (Prokaryotes > Bacteria > other Gammaproteobacteria > Acinetobacter)
Projected from a reference pathway through KEGG orthologs, so not all of it need apply to this organism.
Only part of this genome's gene assignments is listed here.
Class: Metabolism > Carbohydrate metabolism

## Reactions
- UDP-alpha-D-galactose <=> UDP-glucose. UDP-glucose <=> UDP-alpha-D-galactose (R00291, EC 5.1.3.2). Catalysed by UDP-glucose 4-epimerase: URS_1209, URS_2814.
- D-Glucose 1-phosphate <=> UDP-glucose. UTP + D-Glucose 1-phosphate <=> Diphosphate + UDP-glucose (R00289, EC 2.7.7.9). Catalysed by UTP--glucose-1-phosphate uridylyltransferase: URS_1206.
- D-Glucose 1-phosphate <=> alpha-D-Glucose 6-phosphate (R00959, EC 5.4.2.2). Catalysed by phosphomannomutase / phosphoglucomutase: URS_1736.
